Organism: Hordeum vulgare
Source: MapMan bin assignment (PLAZA 5.0)

Genes assigned to this bin (17):
Horvu_MOREX_2H01G065400 Horvu_MOREX_2H01G259900 Horvu_MOREX_2H01G545100 Horvu_MOREX_2H01G545200 Horvu_MOREX_2H01G587700 Horvu_MOREX_4H01G521800 Horvu_MOREX_5H01G167200 Horvu_MOREX_5H01G306600 Horvu_MOREX_5H01G496100 Horvu_MOREX_5H01G753200 Horvu_MOREX_5H01G754300 Horvu_MOREX_6H01G093300 Horvu_MOREX_6H01G348900 Horvu_MOREX_6H01G381200 Horvu_MOREX_6H01G596700 Horvu_MOREX_6H01G596800 Horvu_MOREX_7H01G220100

MapMan bin: Solute transport > channels > MIP family > plasma membrane intrinsic protein (PIP)
Identifier: 24.3.1.2
Parent bin: Solute transport > channels > MIP family
